Amino acid metabolism > biosynthesis > shikimate family > shikimate pathway > 3-dehydroquinate dehydratase and shikimate dehydrogenase
Physcomitrium patens, MapMan bin assignment (PLAZA 5.0)

Identifier: 4.1.5.1.3
Parent bin: Amino acid metabolism > biosynthesis > shikimate family > shikimate pathway

Genes assigned to this bin (1):
- LOC112280210 (bifunctional 3-dehydroquinate dehydratase/shikimate dehydrogenase, chloroplastic)
